# ABC transporters - Hymenobacter aerilatus
KEGG pathway haei02010
Organism: Hymenobacter aerilatus (Prokaryotes > Bacteria > Bacteroidota > Hymenobacter)
Genes are placed on KEGG's reference pathway by orthology. The organism may not use every step.
Class: Environmental Information Processing > Membrane transport

The ATP-binding cassette (ABC) transporters form one of the largest known protein families, and are widespread in bacteria, archaea, and eukaryotes. They couple ATP hydrolysis to active transport of a wide variety of substrates such as ions, sugars, lipids, sterols, peptides, proteins, and drugs. The structure of a prokaryotic ABC transporter usually consists of three components; typically two integral membrane proteins each having six transmembrane segments, two peripheral proteins that bind and hydrolyze ATP, and a periplasmic (or lipoprotein) substrate-binding protein. Many of the genes for the three components form operons as in fact observed in many bacterial and archaeal genomes. On the other hand, in a typical eukaryotic ABC transporter, the membrane spanning protein and the ATP-binding protein are fused, forming a multi-domain protein with the membrane-spanning domain (MSD) and the nucleotide-binding domain (NBD).

## Interactions and regulation (reference wiring, genes placed by orthology)
  Key: -> activation, -| inhibition, => induced expression, =| repressed expression, --- binding, -+- dissociation, ..> indirect effect, -/- lost interaction, ... state change.
  Lipopolysaccharide is linked to the complex of MUN82_13480 [wzt]/MUN82_15895 [wzt] + MUN82_13485 [wzm]/MUN82_15890 [wzm] (relation type not given)
  Molybdate is linked to the complex of MUN82_14315 [modF] + MUN82_05080 [modC] + modB + modA (relation type not given)
  Lipoprotein is linked to the complex of MUN82_12390 [lolD] + MUN82_17080 [lolC_E_F]/MUN82_04155 [lolC_E_F] (relation type not given)
  Lipopolysaccharide is linked to the complex of lptB + MUN82_13780 [lptG] + MUN82_07760 [lptF] (relation type not given)
  Heme is linked to the complex of MUN82_15085 [ccmB] + MUN82_15080 [ccmC] (relation type not given)
  Betaine/Choline/L-Proline is linked to MUN82_08345 [opuA] (relation type not given)
  Dipeptide/Heme/5-Aminolevulinate is linked to MUN82_18830 [dppB] (relation type not given)
  Glutathione is linked to MUN82_18125 [gsiA] (relation type not given)
  Phospholipid is linked to the complex of MUN82_10910 [mlaF] + MUN82_10905 [mlaE]/MUN82_07630 [mlaE] + MUN82_00655 [mlaD] (relation type not given)

## Genes
  modA (MUN82_05070): molybdate ABC transporter substrate-binding protein [K02020]
  modB (MUN82_05075): molybdate ABC transporter permease subunit [K02018]
  MUN82_05080: ATP-binding cassette domain-containing protein [K02017; EC 7.3.2.5]
  MUN82_14315: ATP-binding cassette domain-containing protein [K05776]
  MUN82_08345: ATP-binding cassette domain-containing protein [K05847; EC 7.6.2.9]
  MUN82_00655: MlaD family protein [K02067]
  MUN82_10905: ABC transporter permease [K02066]
  MUN82_07630: ABC transporter permease [K02066]
  MUN82_10910: ATP-binding cassette domain-containing protein [K02065]
  MUN82_18830: ABC transporter permease [K12369]
  MUN82_18125: ABC transporter ATP-binding protein [K13892]
  MUN82_13485: ABC transporter permease [K09690]
  MUN82_15890: ABC transporter permease [K09690]
  MUN82_13480: ABC transporter ATP-binding protein [K09691; EC 7.5.2.14]
  MUN82_15895: ABC transporter ATP-binding protein [K09691; EC 7.5.2.14]
  MUN82_17080: FtsX-like permease family protein [K09808]
  MUN82_04155: ABC transporter permease [K09808]
  MUN82_12390: ABC transporter ATP-binding protein [K09810; EC 7.6.2.-]
  MUN82_15080: cytochrome c biogenesis protein [K02195]
  MUN82_15085: heme exporter protein CcmB [K02194]
  MUN82_07760: LptF/LptG family permease [K07091]
  MUN82_13780: LptF/LptG family permease [K11720]
  lptB (MUN82_18000): LPS export ABC transporter ATP-binding protein [K06861; EC 7.5.2.5]
  MUN82_01355: permease-like cell division protein FtsX [K09811]
  MUN82_10485: ATP-binding cassette domain-containing protein [K09812]
  MUN82_15245: ABC transporter ATP-binding protein/permease [K11085; EC 7.5.2.6]
  MUN82_17815: ABC transporter ATP-binding protein/permease [K18889]
  MUN82_17840: ABC transporter ATP-binding protein/permease [K18890]
